A KEGG organism pathway
Organism: Treponema sp. OMZ 838 (Prokaryotes > Bacteria > Spirochaetota > Treponema)
Derived from the reference map by orthology, which does not show that the pathway is active here.

## Reactions
- L-Tyrosine => L-Tyrosyl-tRNA(Tyr). ATP + L-Tyrosine + tRNA(Tyr) <=> AMP + Diphosphate + L-Tyrosyl-tRNA(Tyr) (R02918, EC 6.1.1.1). Catalysed by tyrosyl-tRNA synthetase: JO41_03590.
- L-Alanine => L-Alanyl-tRNA. ATP + L-Alanine + tRNA(Ala) <=> AMP + Diphosphate + L-Alanyl-tRNA (R03038, EC 6.1.1.7). Catalysed by alanyl-tRNA synthetase: JO41_09765.
- L-Arginine => L-Arginyl-tRNA(Arg). ATP + L-Arginine + tRNA(Arg) <=> AMP + Diphosphate + L-Arginyl-tRNA(Arg) (R03646, EC 6.1.1.19). Catalysed by arginyl-tRNA synthetase: JO41_08475.
- L-Asparagine => L-Asparaginyl-tRNA(Asn). ATP + L-Asparagine + tRNA(Asn) <=> AMP + Diphosphate + L-Asparaginyl-tRNA(Asn) (R03648, EC 6.1.1.22). Catalysed by asparaginyl-tRNA synthetase: JO41_08525.
- L-Asparaginyl-tRNA(Asn) => L-Aspartyl-tRNA(Asn). L-Asparaginyl-tRNA(Asn) + L-Glutamate + Orthophosphate + ADP <=> L-Aspartyl-tRNA(Asn) + L-Glutamine + ATP + H2O (R04212, EC 6.3.5.6). Catalysed by aspartyl-tRNA(Asn)/glutamyl-tRNA(Gln) amidotransferase subunit A: JO41_00130; aspartyl-tRNA(Asn)/glutamyl-tRNA(Gln) amidotransferase subunit B: JO41_00125, JO41_04265; aspartyl-tRNA(Asn)/glutamyl-tRNA(Gln) amidotransferase subunit C: JO41_00135.
- L-Cysteine => L-Cysteinyl-tRNA(Cys). ATP + L-Cysteine + tRNA(Cys) <=> AMP + Diphosphate + L-Cysteinyl-tRNA(Cys) (R03650, EC 6.1.1.16). Catalysed by cysteinyl-tRNA synthetase: cysS (JO41_10145).
- Glutaminyl-tRNA => L-Glutamyl-tRNA(Gln). Glutaminyl-tRNA + L-Glutamate + Orthophosphate + ADP <=> L-Glutamyl-tRNA(Gln) + L-Glutamine + ATP + H2O (R03905, EC 6.3.5.7). Catalysed by aspartyl-tRNA(Asn)/glutamyl-tRNA(Gln) amidotransferase subunit A: JO41_00130; aspartyl-tRNA(Asn)/glutamyl-tRNA(Gln) amidotransferase subunit B: JO41_00125, JO41_04265; aspartyl-tRNA(Asn)/glutamyl-tRNA(Gln) amidotransferase subunit C: JO41_00135.
- Glycine => Glycyl-tRNA(Gly). ATP + Glycine + tRNA(Gly) <=> AMP + Diphosphate + Glycyl-tRNA(Gly) (R03654, EC 6.1.1.14). Catalysed by glycyl-tRNA synthetase: JO41_05065.
- L-Histidine => L-Histidyl-tRNA(His). ATP + L-Histidine + tRNA(His) <=> AMP + Diphosphate + L-Histidyl-tRNA(His) (R03655, EC 6.1.1.21). Catalysed by histidyl-tRNA synthetase: JO41_02680.
- L-Isoleucine => L-Isoleucyl-tRNA(Ile). ATP + L-Isoleucine + tRNA(Ile) <=> AMP + Diphosphate + L-Isoleucyl-tRNA(Ile) (R03656, EC 6.1.1.5). Catalysed by isoleucyl-tRNA synthetase: JO41_01275.
- L-Leucine => L-Leucyl-tRNA. ATP + L-Leucine + tRNA(Leu) <=> AMP + Diphosphate + L-Leucyl-tRNA (R03657, EC 6.1.1.4). Catalysed by leucyl-tRNA synthetase: JO41_00250.
- L-Lysine => L-Lysyl-tRNA. ATP + L-Lysine + tRNA(Lys) <=> AMP + Diphosphate + L-Lysyl-tRNA (R03658, EC 6.1.1.6). Catalysed by lysyl-tRNA synthetase, class I: JO41_03365.
- L-Methionine => L-Methionyl-tRNA. ATP + L-Methionine + tRNA(Met) <=> AMP + Diphosphate + L-Methionyl-tRNA (R03659, EC 6.1.1.10). Catalysed by methionyl-tRNA synthetase: JO41_10335.
- L-Methionyl-tRNA + 10-Formyltetrahydrofolate <=> Tetrahydrofolate + N-Formylmethionyl-tRNA (R03940, EC 2.1.2.9). Catalysed by methionyl-tRNA formyltransferase: JO41_08935.
- L-Phenylalanine => L-Phenylalanyl-tRNA(Phe). ATP + L-Phenylalanine + tRNA(Phe) <=> AMP + Diphosphate + L-Phenylalanyl-tRNA(Phe) (R03660, EC 6.1.1.20). Catalysed by phenylalanyl-tRNA synthetase alpha chain: pheS (JO41_03630); phenylalanyl-tRNA synthetase beta chain: JO41_04500.
- L-Proline => L-Prolyl-tRNA(Pro). ATP + L-Proline + tRNA(Pro) <=> AMP + Diphosphate + L-Prolyl-tRNA(Pro) (R03661, EC 6.1.1.15). Catalysed by prolyl-tRNA synthetase: JO41_11180.
- L-Serine => L-Seryl-tRNA(Ser). ATP + L-Serine + tRNA(Ser) <=> AMP + Diphosphate + L-Seryl-tRNA(Ser) (R03662, EC 6.1.1.11). Catalysed by seryl-tRNA synthetase: JO41_02650.
- L-Threonine => L-Threonyl-tRNA(Thr). ATP + L-Threonine + tRNA(Thr) <=> AMP + Diphosphate + L-Threonyl-tRNA(Thr) (R03663, EC 6.1.1.3). Catalysed by threonyl-tRNA synthetase: JO41_10065.
- L-Tryptophan => L-Tryptophanyl-tRNA(Trp). ATP + L-Tryptophan + tRNA(Trp) <=> AMP + Diphosphate + L-Tryptophanyl-tRNA(Trp) (R03664, EC 6.1.1.2). Catalysed by tryptophanyl-tRNA synthetase: JO41_07180.
- L-Valine => L-Valyl-tRNA(Val). ATP + L-Valine + tRNA(Val) <=> AMP + Diphosphate + L-Valyl-tRNA(Val) (R03665, EC 6.1.1.9). Catalysed by valyl-tRNA synthetase: JO41_09575.
- L-Aspartate => L-Aspartyl-tRNA(Asp). tRNA(Asp) + L-Aspartate + ATP <=> L-Aspartyl-tRNA(Asp) + Diphosphate + AMP (R05577, EC 6.1.1.12). Catalysed by aspartyl-tRNA synthetase: aspS (JO41_02560).
- L-Glutamate => L-Glutamyl-tRNA(Glu). tRNA(Glu) + L-Glutamate + ATP <=> L-Glutamyl-tRNA(Glu) + Diphosphate + AMP (R05578, EC 6.1.1.17). Catalysed by glutamyl-tRNA synthetase: JO41_05060.
- L-Serine => L-Seryl-tRNA(Sec). ATP + L-Serine + tRNA(Sec) <=> AMP + Diphosphate + L-Seryl-tRNA(Sec) (R08218, EC 6.1.1.11). Catalysed by seryl-tRNA synthetase: JO41_02650.
- L-Seryl-tRNA(Sec) => L-Selenocysteinyl-tRNA(Sec). L-Seryl-tRNA(Sec) + Selenophosphoric acid <=> L-Selenocysteinyl-tRNA(Sec) + Orthophosphate (R08219, EC 2.9.1.1). Catalysed by L-seryl-tRNA(Ser) seleniumtransferase: JO41_01440.

## Other genes on the map
- JO41_05910: tRNA-Ala [K14218]
- JO41_05925: tRNA-Ala [K14218]
- JO41_07515: tRNA-Ala [K14218]
- JO41_10090: tRNA-Ala [K14218]
- JO41_00720: tRNA-Arg [K14219]
- JO41_06465: tRNA-Arg [K14219]
- JO41_06470: tRNA-Arg [K14219]
- JO41_06475: tRNA-Arg [K14219]
- JO41_06840: tRNA-Arg [K14219]
- JO41_08045: tRNA-Arg [K14219]
- JO41_08950: tRNA-Arg [K14219]
- JO41_07945: tRNA-Asn [K14220]
- JO41_05130: tRNA-Asp [K14221]
- JO41_04195: tRNA-Cys [K14222]
- JO41_07040: tRNA-Gln [K14223]
- JO41_09820: tRNA-Gln [K14223]
- JO41_05950: tRNA-Glu [K14224]
- JO41_07045: tRNA-Glu [K14224]
- JO41_05430: tRNA-Gly [K14225]
- JO41_08410: tRNA-Gly [K14225]
- JO41_09110: tRNA-Gly [K14225]
- JO41_08945: tRNA-His [K14226]
- JO41_01415: tRNA-Leu [K14228]
- JO41_01935: tRNA-Leu [K14228]
- JO41_04560: tRNA-Leu [K14228]
- JO41_06375: tRNA-Leu [K14228]
- JO41_08405: tRNA-Leu [K14228]
- JO41_05240: tRNA-Lys [K14229]
- JO41_08400: tRNA-Lys [K14229]
- JO41_00180: tRNA-Met [K14230]
- JO41_00775: tRNA-Met [K14230]
- JO41_03465: tRNA-Met [K14230]
- JO41_02810: tRNA-Phe [K14231]
- JO41_00490: tRNA-Pro [K14232]
- JO41_05135: tRNA-Pro [K14232]
- JO41_11560: tRNA-Pro [K14232]
- JO41_06455: tRNA-Ser [K14233]
- JO41_06460: tRNA-Ser [K14233]
- JO41_06480: tRNA-Ser [K14233]
- JO41_01835: tRNA-Thr [K14234]
- JO41_02820: tRNA-Thr [K14234]
- JO41_07570: tRNA-Thr [K14234]
- JO41_01825: tRNA-Trp [K14235]
- JO41_02815: tRNA-Tyr [K14236]
- JO41_00100: tRNA-Val [K14237]
- JO41_06810: tRNA-Val [K14237]
- JO41_08660: tRNA-Val [K14237]

Name of this pathway: Aminoacyl-tRNA biosynthesis - Treponema sp. OMZ 838
KEGG pathway trm00970
Class: Genetic Information Processing > Translation
